XMP biosynthesis via de novo pathway in Burkholderia ambifaria AMMD

Class: Purine metabolism. Proteins placed by automatic annotation (unreviewed entries).

Sub-pathway: XMP from IMP
Step 1 of 1: IMP dehydrogenase (EC 1.1.1.205). Genes: guaB (Bamb_2024, Q0BE43)
  IMP + NAD(+) + H2O = XMP + NADH + H(+) [RHEA:11708]
